One subsystem of EMBL GEMs Pseudodesulfovibrio piezophilus C1TLV30 type strain C1TLV30, a genome-scale metabolic model of Pseudodesulfovibrio piezophilus C1TLV30 type strain C1TLV30: 16 reactions and 16 genes.
The model file names no subsystems; reactions are grouped by the subsystem or pathway that their identifiers have in BiGG, VMH, KEGG or MetaCyc, so a group may be only a fragment of its pathway.

1. Acetolactate synthase, EC 2.2.1.6
   H+ + 2 Pyruvate → (S)-2-Acetolactate + CO2  (cytosol)
   Genes: (WP_015413636.1 and WP_015413661.1) or (WP_015413661.1 and WP_015413662.1) or (WP_015413662.1 and WP_015413697.1) or (WP_015413697.1 and WP_015413698.1)

2. Ketol-acid reductoisomerase (2,3-dihydroxy-3-methylbutanoate), EC 1.1.1.86
   (R)-2,3-Dihydroxy-3-methylbutanoate + NADP+ ⇌ (S)-2-Acetolactate + H+ + NADPH  (cytosol)
   Genes: WP_015413663.1

3. Dihydroxy-acid dehydratase (2,3-dihydroxy-3-methylbutanoate), EC 4.2.1.9
   (R)-2,3-Dihydroxy-3-methylbutanoate → 3-Methyl-2-oxobutanoate + H2O  (cytosol)
   Genes: WP_015414915.1

4. 2-isopropylmalate synthase, EC 2.3.3.13
   3-Methyl-2-oxobutanoate + Acetyl-CoA + H2O → 3-Carboxy-3-hydroxy-4-methylpentanoate + CoA + H+  (cytosol)
   Genes: WP_015413407.1 or WP_015413778.1 or WP_015416171.1

5. 2-isopropylmalate hydratase, EC 4.2.1.33
   2-Isopropylmaleate + H2O ⇌ 3-Carboxy-3-hydroxy-4-methylpentanoate  (cytosol)
   Genes: WP_015413408.1 and WP_015413409.1

6. Valine transaminase, EC 2.6.1.6
   2-Oxoglutarate + L-Valine ⇌ 3-Methyl-2-oxobutanoate + L-Glutamate  (cytosol)
   Genes: WP_015413418.1 or WP_015413540.1

7. Isoleucine transaminase, EC 2.6.1.42
   2-Oxoglutarate + L-Isoleucine ⇌ (S)-3-Methyl-2-oxopentanoate + L-Glutamate  (cytosol)
   Genes: WP_015413418.1 or WP_015413540.1

8. Leucine transaminase, EC 2.6.1.67
   2-Oxoglutarate + L-Leucine ⇌ 4-Methyl-2-oxopentanoate + L-Glutamate  (cytosol)
   Genes: WP_015413418.1

9. Leucine transaminase (irreversible), EC 2.6.1.67
   4-Methyl-2-oxopentanoate + L-Glutamate → 2-Oxoglutarate + L-Leucine  (cytosol)
   Genes: WP_015413540.1

10. 3-isopropylmalate dehydrogenase, EC 1.1.1.85
   3-Carboxy-2-hydroxy-4-methylpentanoate + NAD+ → 3-Carboxy-4-methyl-2-oxopentanoate + H+ + NADH  (cytosol)
   Genes: WP_015413410.1

11. 2-Oxo-4-methyl-3-carboxypentanoate decarboxylation, EC 1.1.1.85
   3-Carboxy-4-methyl-2-oxopentanoate + H+ → 4-Methyl-2-oxopentanoate + CO2  (cytosol)
   Genes: none (spontaneous)

12. 3-isopropylmalate dehydratase, EC 4.2.1.33
   3-Carboxy-2-hydroxy-4-methylpentanoate ⇌ 2-Isopropylmaleate + H2O  (cytosol)
   Genes: WP_015413408.1 and WP_015413409.1

13. L-threonine deaminase, EC 4.3.1.19
   L-Threonine → 2-Oxobutanoate + Ammonium  (cytosol)
   Genes: WP_015413888.1

14. 2-aceto-2-hydroxybutanoate synthase, EC 2.2.1.6
   2-Oxobutanoate + H+ + Pyruvate → (S)-2-Aceto-2-hydroxybutanoate + CO2  (cytosol)
   Genes: (WP_015413636.1 and WP_015413661.1) or (WP_015413661.1 and WP_015413662.1) or (WP_015413662.1 and WP_015413697.1) or (WP_015413697.1 and WP_015413698.1)

15. Ketol-acid reductoisomerase (2-Acetolactate), EC 1.1.1.86
   (S)-2-Aceto-2-hydroxybutanoate + H+ + NADPH ⇌ (R)-2,3-Dihydroxy-3-methylpentanoate + NADP+  (cytosol)
   Genes: WP_015413663.1

16. Dihydroxy-acid dehydratase (2,3-dihydroxy-3-methylpentanoate), EC 4.2.1.9
   (R)-2,3-Dihydroxy-3-methylpentanoate → (S)-3-Methyl-2-oxopentanoate + H2O  (cytosol)
   Genes: WP_015414915.1

Subsystem: Valine, leucine, and isoleucine metabolism